A KEGG organism pathway
Organism: Methylomarinovum caldicuralii (Prokaryotes > Bacteria > other Gammaproteobacteria > Methylomarinovum)
The steps and any description are KEGG's general ones. This genome's genes are matched to them by orthology.

Reaction sequence 1 (genes listed for only part of it):
(1) L-Methionine => S-Adenosyl-L-methionine. Orthophosphate + Diphosphate + S-Adenosyl-L-methionine <=> ATP + L-Methionine + H2O (R00177, EC 2.5.1.6). Catalysed by S-adenosylmethionine synthetase: MIT9_P0054, MIT9_P0211.
(2) S-Adenosyl-L-methionine => S-Adenosylmethioninamine. S-Adenosyl-L-methionine + H+ <=> S-Adenosylmethioninamine + CO2 (R00178, EC 4.1.1.50). Catalysed by S-adenosylmethionine decarboxylase: MIT9_P0930.
(3) S-Adenosylmethioninamine => 5'-Methylthioadenosine. S-Adenosylmethioninamine + Putrescine <=> 5'-Methylthioadenosine + Spermidine (R01920, EC 2.5.1.16). Catalysed by spermidine synthase: MIT9_P0953.
(4) 5'-Methylthioadenosine => 5-Methylthio-D-ribose. 5'-Methylthioadenosine + H2O <=> Adenine + 5-Methylthio-D-ribose (R01401, EC 3.2.2.9). Catalysed by adenosylhomocysteine nucleosidase: MIT9_P1118.
(5) 5-Methylthio-D-ribose => S-Methyl-5-thio-D-ribose 1-phosphate. Reaction R04143. No gene is listed for this step.
- Alternative to steps 4-5: 5'-Methylthioadenosine => S-Methyl-5-thio-D-ribose 1-phosphate. 5'-Methylthioadenosine + Orthophosphate <=> Adenine + S-Methyl-5-thio-D-ribose 1-phosphate (R01402, EC 2.4.2.28). Catalysed by purine-nucleoside/S-methyl-5'-thioadenosine phosphorylase / adenosine deaminase: MIT9_P2529.
(6) S-Methyl-5-thio-D-ribose 1-phosphate <=> S-Methyl-5-thio-D-ribulose 1-phosphate (R04420, EC 5.3.1.23). Catalysed by methylthioribose-1-phosphate isomerase: MIT9_P0737.
(7) S-Methyl-5-thio-D-ribulose 1-phosphate => 2,3-Diketo-5-methylthiopentyl-1-phosphate. S-Methyl-5-thio-D-ribulose 1-phosphate <=> 2,3-Diketo-5-methylthiopentyl-1-phosphate + H2O (R07392, EC 4.2.1.109). Catalysed by methylthioribulose-1-phosphate dehydratase: MIT9_P2033.
(8) 2,3-Diketo-5-methylthiopentyl-1-phosphate => 2-Hydroxy-3-keto-5-methylthiopentenyl-1-phosphate. Reaction R07393. No gene is listed for this step.
(9) 2-Hydroxy-3-keto-5-methylthiopentenyl-1-phosphate => 1,2-Dihydroxy-5-(methylthio)pent-1-en-3-one. Reaction R07394. No gene is listed for this step.
- Alternative to steps 8-9: 2,3-Diketo-5-methylthiopentyl-1-phosphate => 1,2-Dihydroxy-5-(methylthio)pent-1-en-3-one. 2,3-Diketo-5-methylthiopentyl-1-phosphate + H2O <=> 1,2-Dihydroxy-5-(methylthio)pent-1-en-3-one + Orthophosphate (R07395, EC 3.1.3.77). Catalysed by enolase-phosphatase E1: MIT9_P2031.
(10) 1,2-Dihydroxy-5-(methylthio)pent-1-en-3-one => 4-Methylthio-2-oxobutanoic acid. 1,2-Dihydroxy-5-(methylthio)pent-1-en-3-one + Oxygen <=> 4-Methylthio-2-oxobutanoic acid + Formate (R07364, EC 1.13.11.54). Catalysed by 1,2-dihydroxy-3-keto-5-methylthiopentene dioxygenase: MIT9_P2032.
(11) 4-Methylthio-2-oxobutanoic acid => L-Methionine. Reaction R07396 or R12507. No gene is listed for this step.

Reaction sequence 2 (genes listed for only part of it):
(1) L-Aspartate => 4-Phospho-L-aspartate. ATP + L-Aspartate <=> ADP + 4-Phospho-L-aspartate (R00480, EC 2.7.2.4). Catalysed by aspartate kinase: MIT9_P0482.
(2) 4-Phospho-L-aspartate => L-Aspartate 4-semialdehyde. L-Aspartate 4-semialdehyde + Orthophosphate + NADP+ <=> 4-Phospho-L-aspartate + NADPH + H+ (R02291, EC 1.2.1.11). Catalysed by aspartate-semialdehyde dehydrogenase: MIT9_P1156.
(3) L-Aspartate 4-semialdehyde <=> L-Homoserine. L-Homoserine + NAD+ <=> L-Aspartate 4-semialdehyde + NADH + H+ (R01773, EC 1.1.1.3). Catalysed by homoserine dehydrogenase: MIT9_P2174. Alternatively: L-Homoserine + NADP+ <=> L-Aspartate 4-semialdehyde + NADPH + H+ (R01775, EC 1.1.1.3). Catalysed by homoserine dehydrogenase: MIT9_P2174.
(4) L-Homoserine <=> O-Succinyl-L-homoserine. Succinyl-CoA + L-Homoserine <=> CoA + O-Succinyl-L-homoserine (R01777, EC 2.3.1.46). Catalysed by homoserine O-succinyltransferase/O-acetyltransferase: MIT9_P2370.
(5) O-Succinyl-L-homoserine => L-Cystathionine. Reaction R03260. No gene is listed for this step.
(6) From the product of step 3: L-Homoserine => O-Phospho-L-homoserine. Reaction R01771. No gene is listed for this step.
(7) O-Phospho-L-homoserine => L-Cystathionine. Reaction R13363. No gene is listed for this step.
(8) L-Cystathionine => L-Homocysteine. Reaction R01286. No gene is listed for this step.
(9) L-Homocysteine => L-Methionine. 5-Methyltetrahydrofolate + L-Homocysteine <=> Tetrahydrofolate + L-Methionine (R00946, EC 2.1.1.13). Catalysed by 5-methyltetrahydrofolate--homocysteine methyltransferase: MIT9_P0276. Alternatively: 5-Methyltetrahydropteroyltri-L-glutamate + L-Homocysteine <=> Tetrahydropteroyltri-L-glutamate + L-Methionine (R04405, EC 2.1.1.14). Catalysed by 5-methyltetrahydropteroyltriglutamate--homocysteine methyltransferase: MIT9_P1199.

Further reactions:
- S-Adenosyl-L-homocysteine => S-Ribosyl-L-homocysteine. S-Adenosyl-L-homocysteine + H2O <=> S-Ribosyl-L-homocysteine + Adenine (R00194, EC 3.2.2.9). Catalysed by adenosylhomocysteine nucleosidase: MIT9_P1118.
- S-Adenosyl-L-homocysteine => L-Homocysteine. S-Adenosyl-L-homocysteine + H2O <=> Adenosine + L-Homocysteine (R00192, EC 3.13.2.1). Catalysed by adenosylhomocysteinase: MIT9_P0763, MIT9_P0053.
- L-Serine <=> O-Acetyl-L-serine. L-Serine + Acetyl-CoA <=> O-Acetyl-L-serine + CoA (R00586, EC 2.3.1.30). Catalysed by serine O-acetyltransferase: MIT9_P1432.
- 5'-Methylthioadenosine => 5'-S-Methyl-5'-thioinosine. 5'-Methylthioadenosine + H2O <=> 5'-S-Methyl-5'-thioinosine + Ammonia (R09660, EC 3.5.4.31). Catalysed by 5-methylthioadenosine/S-adenosylhomocysteine deaminase: MIT9_P0738.
- 5'-S-Methyl-5'-thioinosine => S-Methyl-5-thio-D-ribose 1-phosphate. 5'-S-Methyl-5'-thioinosine + Orthophosphate <=> Hypoxanthine + S-Methyl-5-thio-D-ribose 1-phosphate (R09668, EC 2.4.2.44). Catalysed by 5'-methylthioinosine phosphorylase: MIT9_P2570.
- 1,2-Dihydroxy-5-(methylthio)pent-1-en-3-one => 3-(Methylthio)propanoate. 1,2-Dihydroxy-5-(methylthio)pent-1-en-3-one + Oxygen <=> 3-(Methylthio)propanoate + Formate + CO (R07363, EC 1.13.11.53). Catalysed by 1,2-dihydroxy-3-keto-5-methylthiopentene dioxygenase: MIT9_P2032.
- S-Inosyl-L-homocysteine => S-Adenosyl-L-homocysteine. S-Adenosyl-L-homocysteine + H2O <=> S-Inosyl-L-homocysteine + Ammonia (R00193, EC 3.5.4.28). Catalysed by 5-methylthioadenosine/S-adenosylhomocysteine deaminase: MIT9_P0738.
- L-Homoserine => O-Acetyl-L-homoserine. Acetyl-CoA + L-Homoserine <=> CoA + O-Acetyl-L-homoserine (R01776, EC 2.3.1.31). Catalysed by homoserine O-succinyltransferase/O-acetyltransferase: MIT9_P2370.
- 2-Oxobutanoate <=> (S)-2-Aminobutanoate. (S)-2-Aminobutanoate + 2-Oxoglutarate <=> 2-Oxobutanoate + L-Glutamate (R10991, EC 2.6.1.42). Catalysed by branched-chain amino acid aminotransferase: MIT9_P1559.
- (S)-2-Aminobutanoate => gamma-L-Glutamyl-L-2-aminobutyrate. ATP + L-Glutamate + (S)-2-Aminobutanoate <=> ADP + Orthophosphate + gamma-L-Glutamyl-L-2-aminobutyrate (R10993, EC 6.3.2.2). Catalysed by glutamate---cysteine ligase: MIT9_P0075.
- gamma-L-Glutamyl-L-2-aminobutyrate => Ophthalmate. ATP + gamma-L-Glutamyl-L-2-aminobutyrate + Glycine <=> ADP + Orthophosphate + Ophthalmate (R10994, EC 6.3.2.3). Catalysed by glutathione synthase: MIT9_P0963.
- O-Succinyl-L-homoserine => L-Homocysteine. O-Succinyl-L-homoserine + Hydrogen sulfide <=> L-Homocysteine + Succinate (R01288, EC 2.5.1.-). Catalysed by O-succinylhomoserine sulfhydrylase: MIT9_P1477.
- 3-Sulfino-L-alanine => 3-Sulfinylpyruvate. 3-Sulfino-L-alanine + 2-Oxoglutarate <=> 3-Sulfinylpyruvate + L-Glutamate (R02619, EC 2.6.1.1). Catalysed by aspartate aminotransferase: MIT9_P0821.
- L-Cysteine <=> Mercaptopyruvate. L-Cysteine + 2-Oxoglutarate <=> Mercaptopyruvate + Glutamate (R00896, EC 2.6.1.1). Catalysed by aspartate aminotransferase: MIT9_P0821.
- L-Cysteate <=> 3-Sulfopyruvate. L-Cysteate + 2-Oxoglutarate <=> 3-Sulfopyruvate + L-Glutamate (R02433, EC 2.6.1.1). Catalysed by aspartate aminotransferase: MIT9_P0821.
- O-Phospho-L-serine <=> 3-Phosphonooxypyruvate. O-Phospho-L-serine + 2-Oxoglutarate <=> 3-Phosphonooxypyruvate + L-Glutamate (R04173, EC 2.6.1.52). Catalysed by phosphoserine aminotransferase: MIT9_P1142.
- 3-Phosphonooxypyruvate <=> 3-Phospho-D-glycerate. 3-Phospho-D-glycerate + NAD+ <=> 3-Phosphonooxypyruvate + NADH + H+ (R01513, EC 1.1.1.95). Catalysed by D-3-phosphoglycerate dehydrogenase / 2-oxoglutarate reductase: MIT9_P1143.
- O-Acetyl-L-serine => S-Sulfo-L-cysteine. O-Acetyl-L-serine + Thiosulfate <=> S-Sulfo-L-cysteine + Acetate (R03132, EC 2.5.1.144). Catalysed by S-sulfo-L-cysteine synthase (O-acetyl-L-serine-dependent): MIT9_P1498.
- (2R)-3-Sulfolactate <=> 3-Sulfopyruvate. (2R)-3-Sulfolactate + NAD+ <=> 3-Sulfopyruvate + NADH + H+ (R07136, EC 1.1.1.37). Catalysed by malate dehydrogenase: MIT9_P0372.

This pathway is Cysteine and methionine metabolism - Methylomarinovum caldicuralii.
KEGG pathway mcau00270
Class: Metabolism > Amino acid metabolism
